# Lipoic acid metabolism - Nonlabens ulvanivorans
KEGG pathway nul00785
Organism: Nonlabens ulvanivorans (Prokaryotes > Bacteria > Bacteroidota > Nonlabens)
Projected from a reference pathway through KEGG orthologs, so not all of it need apply to this organism.
Only part of this genome's gene assignments is listed here.
Class: Metabolism > Metabolism of cofactors and vitamins

Pyruvate oxidation, pyruvate => acetyl-CoA (module M00307, complete in this genome)
1. Pyruvate + Thiamin diphosphate => 2-(alpha-Hydroxyethyl)thiamine diphosphate. Pyruvate + Thiamin diphosphate <=> 2-(alpha-Hydroxyethyl)thiamine diphosphate + CO2 (R00014, EC 1.2.4.1). Catalysed by pyruvate dehydrogenase E1 component subunit alpha: pdhA (R1T42_14160); pyruvate dehydrogenase E1 component subunit beta: R1T42_10030.
2. 2-(alpha-Hydroxyethyl)thiamine diphosphate + Enzyme N6-(lipoyl)lysine <=> [Dihydrolipoyllysine-residue acetyltransferase] S-acetyldihydrolipoyllysine + Thiamin diphosphate (R03270, EC 1.2.4.1). Catalysed by pyruvate dehydrogenase E1 component subunit alpha: pdhA; pyruvate dehydrogenase E1 component subunit beta: R1T42_10030.
3. [Dihydrolipoyllysine-residue acetyltransferase] S-acetyldihydrolipoyllysine => Acetyl-CoA + Enzyme N6-(dihydrolipoyl)lysine. Acetyl-CoA + Enzyme N6-(dihydrolipoyl)lysine <=> CoA + [Dihydrolipoyllysine-residue acetyltransferase] S-acetyldihydrolipoyllysine (R02569, EC 2.3.1.12). Catalysed by pyruvate dehydrogenase E2 component (dihydrolipoyllysine-residue acetyltransferase): R1T42_14165.
* Alternative to steps 1-3: Pyruvate => Acetyl-CoA. Pyruvate + CoA + NAD+ <=> Acetyl-CoA + CO2 + NADH + H+ (R00209, EC 1.2.1.104). Catalysed by pyruvate dehydrogenase E1 component subunit alpha: pdhA; pyruvate dehydrogenase E1 component subunit beta: R1T42_10030; dihydrolipoyl dehydrogenase: lpdA (R1T42_00855), lpdA (R1T42_06150); pyruvate dehydrogenase E2 component (dihydrolipoyllysine-residue acetyltransferase): R1T42_14165.
4. Enzyme N6-(dihydrolipoyl)lysine <=> Enzyme N6-(lipoyl)lysine. Enzyme N6-(dihydrolipoyl)lysine + NAD+ <=> Enzyme N6-(lipoyl)lysine + NADH + H+ (R07618, EC 1.8.1.4). Catalysed by dihydrolipoyl dehydrogenase: lpdA.

Lipoic acid biosynthesis, plants and bacteria, octanoyl-ACP => dihydrolipoyl-E2/H (module M00881, complete in this genome)
1. Octanoyl-[acp] => [Lipoyl-carrier protein E2]-N6-octanoyl-L-lysine. Octanoyl-[acp] + Lipoyl-carrier protein E2 <=> [Lipoyl-carrier protein E2]-N6-octanoyl-L-lysine + Acyl-carrier protein (R12427, EC 2.3.1.181). Catalysed by lipoyl(octanoyl) transferase: lipB (R1T42_01100).
2. [Lipoyl-carrier protein E2]-N6-octanoyl-L-lysine => Enzyme N6-(dihydrolipoyl)lysine. [Lipoyl-carrier protein E2]-N6-octanoyl-L-lysine + [Fe-S] cluster scaffold protein carrying a [4Fe-4S]2+ cluster + 2 S-Adenosyl-L-methionine + 2 Reduced [2Fe-2S] ferredoxin + 8 H+ <=> Enzyme N6-(dihydrolipoyl)lysine + [Fe-S] cluster scaffold protein + 2 Hydrogen sulfide + 4 Fe2+ + 2 L-Methionine + 2 5'-Deoxyadenosine + 2 Oxidized [2Fe-2S] ferredoxin (R12423, EC 2.8.1.8). Catalysed by lipoyl synthase: lipA (R1T42_08610).
3. From the substrate of step 1: Octanoyl-[acp] => [Glycine cleavage system H]-N6-octanoyl-L-lysine. Octanoyl-[acp] + Glycine cleavage system H <=> [Glycine cleavage system H]-N6-octanoyl-L-lysine + Acyl-carrier protein (R12428, EC 2.3.1.181). Catalysed by lipoyl(octanoyl) transferase: lipB.
4. [Glycine cleavage system H]-N6-octanoyl-L-lysine => Dihydrolipoylprotein. [Glycine cleavage system H]-N6-octanoyl-L-lysine + [Fe-S] cluster scaffold protein carrying a [4Fe-4S]2+ cluster + 2 S-Adenosyl-L-methionine + 2 Reduced [2Fe-2S] ferredoxin + 8 H+ <=> Dihydrolipoylprotein + [Fe-S] cluster scaffold protein + 2 Hydrogen sulfide + 4 Fe2+ + 2 L-Methionine + 2 5'-Deoxyadenosine + 2 Oxidized [2Fe-2S] ferredoxin (R12424, EC 2.8.1.8). Catalysed by lipoyl synthase: lipA.

Glycine cleavage system (module M00621, complete in this genome)
1. Glycine + Lipoylprotein <=> [Protein]-S8-aminomethyldihydrolipoyllysine + CO2 (R03425, EC 1.4.4.2). Catalysed by glycine cleavage system P protein (glycine dehydrogenase): gcvP (R1T42_02075).
2. [Protein]-S8-aminomethyldihydrolipoyllysine + Tetrahydrofolate <=> Dihydrolipoylprotein + 5,10-Methylenetetrahydrofolate + Ammonia (R04125, EC 2.1.2.10). Catalysed by glycine cleavage system T protein (aminomethyltransferase): gcvT (R1T42_05710).
3. Dihydrolipoylprotein <=> Lipoylprotein. Dihydrolipoylprotein + NAD+ <=> Lipoylprotein + NADH + H+ (R03815, EC 1.8.1.4). Catalysed by dihydrolipoyl dehydrogenase: lpdA.
4. From the substrate of step 2: Glycine + Tetrahydrofolate => Ammonia + 5,10-Methylenetetrahydrofolate. Glycine + Tetrahydrofolate + NAD+ <=> 5,10-Methylenetetrahydrofolate + Ammonia + CO2 + NADH + H+ (R01221, EC 1.4.1.27). Catalysed by glycine cleavage system P protein (glycine dehydrogenase): gcvP; dihydrolipoyl dehydrogenase: lpdA; glycine cleavage system T protein (aminomethyltransferase): gcvT; glycine cleavage system H protein: gcvH (R1T42_10360).

Further reactions
* 2-Oxoglutarate + Thiamin diphosphate => 3-Carboxy-1-hydroxypropyl-ThPP. 2-Oxoglutarate + Thiamin diphosphate <=> 3-Carboxy-1-hydroxypropyl-ThPP + CO2 (R00621, EC 1.2.4.2). Catalysed by 2-oxoglutarate dehydrogenase E1 component: R1T42_10540.
* 3-Carboxy-1-hydroxypropyl-ThPP + Enzyme N6-(lipoyl)lysine <=> [Dihydrolipoyllysine-residue succinyltransferase] S-succinyldihydrolipoyllysine + Thiamin diphosphate (R03316, EC 1.2.4.2). Catalysed by 2-oxoglutarate dehydrogenase E1 component: R1T42_10540.
* Links Thiamin diphosphate + 3-Methyl-2-oxobutanoic acid and 2-Methyl-1-hydroxypropyl-ThPP. 3-Methyl-2-oxobutanoic acid + Thiamin diphosphate <=> 2-Methyl-1-hydroxypropyl-ThPP + CO2 (R07599, EC 1.2.4.4). Catalysed by 2-oxoisovalerate dehydrogenase E1 component: R1T42_01025, R1T42_04815.
* Links 2-Methyl-1-hydroxypropyl-ThPP + Enzyme N6-(lipoyl)lysine and Thiamin diphosphate + [Dihydrolipoyllysine-residue (2-methylpropanoyl)transferase] S-(2-methylpropanoyl)dihydrolipoyllysine. 2-Methyl-1-hydroxypropyl-ThPP + Enzyme N6-(lipoyl)lysine <=> [Dihydrolipoyllysine-residue (2-methylpropanoyl)transferase] S-(2-methylpropanoyl)dihydrolipoyllysine + Thiamin diphosphate (R07600, EC 1.2.4.4). Catalysed by 2-oxoisovalerate dehydrogenase E1 component: R1T42_01025, R1T42_04815.
* Links Thiamin diphosphate + 4-Methyl-2-oxopentanoate and 3-Methyl-1-hydroxybutyl-ThPP. 4-Methyl-2-oxopentanoate + Thiamin diphosphate <=> 3-Methyl-1-hydroxybutyl-ThPP + CO2 (R07601, EC 1.2.4.4). Catalysed by 2-oxoisovalerate dehydrogenase E1 component: R1T42_01025, R1T42_04815.
* Links 3-Methyl-1-hydroxybutyl-ThPP + Enzyme N6-(lipoyl)lysine and Thiamin diphosphate + [Dihydrolipoyllysine-residue (2-methylpropanoyl)transferase] S-(3-methylbutanoyl)dihydrolipoyllysine. 3-Methyl-1-hydroxybutyl-ThPP + Enzyme N6-(lipoyl)lysine <=> [Dihydrolipoyllysine-residue (2-methylpropanoyl)transferase] S-(3-methylbutanoyl)dihydrolipoyllysine + Thiamin diphosphate (R07602, EC 1.2.4.4). Catalysed by 2-oxoisovalerate dehydrogenase E1 component: R1T42_01025, R1T42_04815.
* Links Thiamin diphosphate + (S)-3-Methyl-2-oxopentanoic acid and 2-Methyl-1-hydroxybutyl-ThPP. (S)-3-Methyl-2-oxopentanoic acid + Thiamin diphosphate <=> 2-Methyl-1-hydroxybutyl-ThPP + CO2 (R07603, EC 1.2.4.4). Catalysed by 2-oxoisovalerate dehydrogenase E1 component: R1T42_01025, R1T42_04815.
* Links 2-Methyl-1-hydroxybutyl-ThPP + Enzyme N6-(lipoyl)lysine and Thiamin diphosphate + [Dihydrolipoyllysine-residue (2-methylpropanoyl)transferase] S-(2-methylbutanoyl)dihydrolipoyllysine. 2-Methyl-1-hydroxybutyl-ThPP + Enzyme N6-(lipoyl)lysine <=> [Dihydrolipoyllysine-residue (2-methylpropanoyl)transferase] S-(2-methylbutanoyl)dihydrolipoyllysine + Thiamin diphosphate (R07604, EC 1.2.4.4). Catalysed by 2-oxoisovalerate dehydrogenase E1 component: R1T42_01025, R1T42_04815.
* [Dihydrolipoyllysine-residue succinyltransferase] S-glutaryldihydrolipoyllysine => Enzyme N6-(dihydrolipoyl)lysine + Glutaryl-CoA. Glutaryl-CoA + Enzyme N6-(dihydrolipoyl)lysine <=> CoA + [Dihydrolipoyllysine-residue succinyltransferase] S-glutaryldihydrolipoyllysine (R02571, EC 2.3.1.61). Catalysed by 2-oxoglutarate dehydrogenase E2 component (dihydrolipoamide succinyltransferase): R1T42_00125, R1T42_01015, odhB (R1T42_10535).
* [Dihydrolipoyllysine-residue succinyltransferase] S-succinyldihydrolipoyllysine => Succinyl-CoA + Enzyme N6-(dihydrolipoyl)lysine. Succinyl-CoA + Enzyme N6-(dihydrolipoyl)lysine <=> CoA + [Dihydrolipoyllysine-residue succinyltransferase] S-succinyldihydrolipoyllysine (R02570, EC 2.3.1.61). Catalysed by 2-oxoglutarate dehydrogenase E2 component (dihydrolipoamide succinyltransferase): R1T42_00125, R1T42_01015, odhB.

Modules complete in this genome
* Glycine cleavage system (M00621)
* Pyruvate oxidation, pyruvate => acetyl-CoA (M00307)
* Lipoic acid biosynthesis, plants and bacteria, octanoyl-ACP => dihydrolipoyl-E2/H (M00881)
